L-proline biosynthesis in Halopseudomonas pachastrellae

Class: Amino-acid biosynthesis. Proteins placed by automatic annotation (unreviewed entries).

Sub-pathway: L-glutamate 5-semialdehyde from L-glutamate
Step 1 of 2: glutamate 5-kinase (EC 2.7.2.11). Genes: proB (BXT89_13700, A0A1S8DCS6)
  L-glutamate + ATP = L-glutamyl 5-phosphate + ADP [RHEA:14877]
Step 2 of 2: glutamate-5-semialdehyde dehydrogenase (EC 1.2.1.41). Genes: proA (BXT89_00865, A0A1S8DMK0)
  L-glutamate 5-semialdehyde + phosphate + NADP(+) = L-glutamyl 5-phosphate + NADPH + H(+) [RHEA:19541]

Sub-pathway: L-proline from L-glutamate 5-semialdehyde
Step 1 of 1: pyrroline-5-carboxylate reductase (EC 1.5.1.2). Genes: proC (BXT89_04345, A0A1S8DIH0)
  L-proline + NADP(+) = (S)-1-pyrroline-5-carboxylate + NADPH + 2 H(+) [RHEA:14109]
  L-proline + NAD(+) = (S)-1-pyrroline-5-carboxylate + NADH + 2 H(+) [RHEA:14105]
